MapMan bin: Solute transport > primary active transport > V-type ATPase complex > peripheral V1 subcomplex
Species: Quercus lobata
Database: MapMan bin assignment (PLAZA 5.0)
Identifier: 24.1.1.2
Parent bin: Solute transport > primary active transport > V-type ATPase complex
Child terms with annotated genes: Solute transport > primary active transport > V-type ATPase complex > peripheral V1 subcomplex > subunit A (2); Solute transport > primary active transport > V-type ATPase complex > peripheral V1 subcomplex > subunit B (1); Solute transport > primary active transport > V-type ATPase complex > peripheral V1 subcomplex > subunit C (2); Solute transport > primary active transport > V-type ATPase complex > peripheral V1 subcomplex > subunit D (1); Solute transport > primary active transport > V-type ATPase complex > peripheral V1 subcomplex > subunit E (3); Solute transport > primary active transport > V-type ATPase complex > peripheral V1 subcomplex > subunit F (1); Solute transport > primary active transport > V-type ATPase complex > peripheral V1 subcomplex > subunit G (3); Solute transport > primary active transport > V-type ATPase complex > peripheral V1 subcomplex > subunit H (1)

Solute transport > primary active transport > V-type ATPase complex > peripheral V1 subcomplex > subunit A (2):
- QL05p084430
- QL05p084776

Solute transport > primary active transport > V-type ATPase complex > peripheral V1 subcomplex > subunit B (1):
LOC115968299

Solute transport > primary active transport > V-type ATPase complex > peripheral V1 subcomplex > subunit C (2):
DET3, LOC115976374

Solute transport > primary active transport > V-type ATPase complex > peripheral V1 subcomplex > subunit D (1):
- LOC115956090 (vacuolar ATP synthase subunit D (VATD) / V-ATPase D subunit / vacuolar proton pump D subunit (VATPD))

Solute transport > primary active transport > V-type ATPase complex > peripheral V1 subcomplex > subunit E (3):
LOC115953373, LOC115954056, LOC115975349

Solute transport > primary active transport > V-type ATPase complex > peripheral V1 subcomplex > subunit F (1):
LOC115980066

Solute transport > primary active transport > V-type ATPase complex > peripheral V1 subcomplex > subunit G (3):
- LOC115951298 (V-type proton ATPase subunit G-like)
- QL08p056022
- LOC115960079 (V-type proton ATPase subunit G3)

Solute transport > primary active transport > V-type ATPase complex > peripheral V1 subcomplex > subunit H (1):
- QL09p021203
